L-methionine biosynthesis via salvage pathway in Macaca fascicularis

Class: Amino-acid biosynthesis. Proteins placed by automatic annotation (unreviewed entries).

Sub-pathway: S-methyl-5-thio-alpha-D-ribose 1-phosphate from S-methyl-5'-thioadenosine (phosphorylase route)
Step 1 of 1: S-methyl-5'-thioadenosine phosphorylase (EC 2.4.2.28). Genes: MTAP (I7GJ70)
  S-methyl-5'-thioadenosine + phosphate = 5-(methylsulfanyl)-alpha-D-ribose 1-phosphate + adenine [RHEA:11852]

Sub-pathway: L-methionine from S-methyl-5-thio-alpha-D-ribose 1-phosphate
Step 1 of 6: S-methyl-5-thioribose-1-phosphate isomerase (EC 5.3.1.23). Genes: MRI1 (A0A7N9D8J3)
  5-(methylsulfanyl)-alpha-D-ribose 1-phosphate = 5-(methylsulfanyl)-D-ribulose 1-phosphate [RHEA:19989]
Step 2 of 6: methylthioribulose 1-phosphate dehydratase (EC 4.2.1.109). Genes: APIP (A0A2K5UVK2)
  5-(methylsulfanyl)-D-ribulose 1-phosphate = 5-methylsulfanyl-2,3-dioxopentyl phosphate + H2O [RHEA:15549]
Step 3 of 6: acireductone synthase (EC 3.1.3.77). Genes: ENOPH1 (I7GEI3)
  5-methylsulfanyl-2,3-dioxopentyl phosphate + H2O = 1,2-dihydroxy-5-(methylsulfanyl)pent-1-en-3-one + phosphate [RHEA:21700]
Step 5 of 6: acireductone dioxygenase (Ni(2+)-requiring) (EC 1.13.11.53); acireductone dioxygenase (Fe(2+)-requiring) (EC 1.13.11.54). Genes: ADI1 (A0A2K5U590)
  1,2-dihydroxy-5-(methylsulfanyl)pent-1-en-3-one + O2 = 3-(methylsulfanyl)propanoate + CO + formate + 2 H(+) [RHEA:14161]
  1,2-dihydroxy-5-(methylsulfanyl)pent-1-en-3-one + O2 = 4-methylsulfanyl-2-oxobutanoate + formate + 2 H(+) [RHEA:24504]
Step 5 of 6: acireductone dioxygenase (Fe(2+)-requiring) (EC 1.13.11.54); acireductone dioxygenase (Ni(2+)-requiring) (EC 1.13.11.53). Genes: ADI1 (A0A2K5U577)
  1,2-dihydroxy-5-(methylsulfanyl)pent-1-en-3-one + O2 = 4-methylsulfanyl-2-oxobutanoate + formate + 2 H(+) [RHEA:24504]
  1,2-dihydroxy-5-(methylsulfanyl)pent-1-en-3-one + O2 = 3-(methylsulfanyl)propanoate + CO + formate + 2 H(+) [RHEA:14161]

Not placed at a step:
Other members. Genes: ENOPH1 (A0A7N9CJM8)
